Aromatic Compound degradation in Nocardia tenerifensis NBRC 101015
Subsystem of EMBL GEMs Nocardia tenerifensis NBRC 101015, a genome-scale metabolic model of Nocardia tenerifensis NBRC 101015. It holds 12 reactions and 10 genes.
The model file names no subsystems; reactions are grouped by the subsystem or pathway that their identifiers have in BiGG, VMH, KEGG or MetaCyc, so a group may be only a fragment of its pathway.

1. Benzyl alcohol dehydrogenase, EC 1.1.1.90
   NAD+ + Benzyl alcohol <-> H+ + NADH + Benzaldehyde  (cytosol)
   Genes: WP_040734726.1 or WP_040739724.1

2. Benzaldehyde dehydrogenase, EC 1.2.1.29
   H2O + NAD+ + Benzaldehyde -> 2 H+ + NADH + Benzoate  (cytosol)
   Genes: WP_040742312.1 or WP_051186748.1

3. Benzoate CoA ligase, EC 6.2.1.25
   ATP + CoA + 4 H+ + Benzoate -> AMP + Diphosphate + Benzoyl-CoA  (cytosol)
   Genes: WP_040742062.1

4. Benzoylsuccinyl-CoA thiolase
   CoA + 4 H+ + O-Succinylbenzoyl-CoA <-> Succinyl-CoA + Benzoyl-CoA  (cytosol)

5. Benzylsuccinate CoA-transferase, EC 2.8.3.15
   Succinyl-CoA + Benzylsuccinate <-> Succinate + Benzylsuccinyl-CoA  (cytosol)
   Genes: WP_040738419.1

6. Succinyl:4-hydroxybenzoate CoA transferase
   4-Hydroxybenzoate + Succinyl-CoA <-> Succinate + 4 hydroxybenoyl CoA  (cytosol)

7. Benzylsuccinyl-CoA dehydrogenase
   FADH2 + E-Phenylitaconyl-CoA -> FAD + Benzylsuccinyl-CoA  (cytosol)
   Genes: WP_040734664.1

8. Benzylsuccinate synthase, EC 4.1.99.11
   Fumarate + Toluene <-> Benzylsuccinate  (cytosol)

9. Phenylitaconyl-CoA hydratase, EC 4.2.1.-
   H2O + E-Phenylitaconyl-CoA <-> (Hydroxymethylphenyl)succinyl-CoA  (cytosol)
   Genes: WP_040741182.1

10. 2-[hydroxy(phenyl)methyl]-succinyl-CoA dehydrogenase
   NAD+ + (Hydroxymethylphenyl)succinyl-CoA <-> H+ + NADH + O-Succinylbenzoyl-CoA  (cytosol)
   Genes: WP_040731169.1 and WP_040743320.1

11. VNDH 2, EC 1.2.1.64
   H2O + NAD+ + 4-Hydroxybenzaldehyde -> 4-Hydroxybenzoate + 2 H+ + NADH  (cytosol)
   Genes: WP_040742312.1

12. 4-hydroxybenzoate--coenzyme A ligase, EC 6.2.1.27
   4-Hydroxybenzoate + ATP + CoA -> AMP + Diphosphate + 4 hydroxybenoyl CoA  (cytosol)
   Genes: WP_040742062.1

Genes: WP_040742062.1, WP_040734726.1, WP_040739724.1, WP_040742312.1, WP_051186748.1, WP_040734664.1, WP_040738419.1, WP_040731169.1, WP_040743320.1, WP_040741182.1